Organism: Mesorhizobium alhagi CCNWXJ12-2. Proteins placed by automatic annotation (unreviewed entries).

Sub-pathway: 1-deoxy-D-xylulose 5-phosphate from D-glyceraldehyde 3-phosphate and pyruvate
Step 1 of 1: 1-deoxy-D-xylulose-5-phosphate synthase (EC 2.2.1.7). Genes: dxs (MAXJ12_28788, H0HZX1)
  D-glyceraldehyde 3-phosphate + pyruvate + H(+) = 1-deoxy-D-xylulose 5-phosphate + CO2 [RHEA:12605]

Pathway: 1-deoxy-D-xylulose 5-phosphate biosynthesis (metabolic intermediate biosynthesis) in Mesorhizobium alhagi CCNWXJ12-2.
